# Citrate cycle (TCA cycle) - Tardiphaga sp. 709
KEGG pathway tard00020
Organism: Tardiphaga sp. 709 (Prokaryotes > Bacteria > Alphaproteobacteria > Tardiphaga)
Derived from the reference map by orthology, which does not show that the pathway is active here.
Only part of this genome's gene assignments is listed here.
Class: Metabolism > Carbohydrate metabolism

Citrate cycle, second carbon oxidation, 2-oxoglutarate => oxaloacetate (module M00011, complete in this genome):
1. 2-Oxoglutarate + Enzyme N6-(lipoyl)lysine => [Dihydrolipoyllysine-residue succinyltransferase] S-succinyldihydrolipoyllysine. Reaction R00621 then R03316 or R01700.
2. [Dihydrolipoyllysine-residue succinyltransferase] S-succinyldihydrolipoyllysine <=> Succinyl-CoA + Enzyme N6-(dihydrolipoyl)lysine. Succinyl-CoA + Enzyme N6-(dihydrolipoyl)lysine <=> CoA + [Dihydrolipoyllysine-residue succinyltransferase] S-succinyldihydrolipoyllysine (R02570, EC 2.3.1.61). Catalysed by 2-oxoglutarate dehydrogenase E2 component (dihydrolipoamide succinyltransferase): odhB (RSO67_17265).
3. Enzyme N6-(dihydrolipoyl)lysine <=> Enzyme N6-(lipoyl)lysine. Enzyme N6-(dihydrolipoyl)lysine + NAD+ <=> Enzyme N6-(lipoyl)lysine + NADH + H+ (R07618, EC 1.8.1.4). Catalysed by dihydrolipoyl dehydrogenase: lpdA (RSO67_00615), lpdA (RSO67_17275).
4. Succinyl-CoA <=> Succinate. ATP + Succinate + CoA <=> ADP + Orthophosphate + Succinyl-CoA (R00405, EC 6.2.1.5). Catalysed by succinyl-CoA synthetase alpha subunit: sucD (RSO67_17235); succinyl-CoA synthetase beta subunit: sucC (RSO67_17230).
5. Succinate <=> Fumarate. Quinone + Succinate <=> Hydroquinone + Fumarate (R02164, EC 1.3.5.1). Catalysed by succinate dehydrogenase flavoprotein subunit: RSO67_15610, sdhA (RSO67_18690); succinate dehydrogenase cytochrome b subunit: sdhC (RSO67_18680); succinate dehydrogenase membrane anchor subunit: sdhD (RSO67_18685).
6. Fumarate <=> (S)-Malate. (S)-Malate <=> Fumarate + H2O (R01082, EC 4.2.1.2). Catalysed by fumarate hydratase, class I: RSO67_07985.
7. (S)-Malate <=> Oxaloacetate. (S)-Malate + NAD+ <=> Oxaloacetate + NADH + H+ (R00342, EC 1.1.1.37). Catalysed by malate dehydrogenase: mdh (RSO67_17225).

Citrate cycle, first carbon oxidation, oxaloacetate => 2-oxoglutarate (module M00010, complete in this genome):
1. Oxaloacetate + Acetyl-CoA <=> Citrate. Citrate + CoA <=> Acetyl-CoA + H2O + Oxaloacetate (R00351, EC 2.3.3.1). Catalysed by citrate synthase: gltA (RSO67_00360).
2. Citrate <=> Isocitrate. Citrate <=> cis-Aconitate + H2O (R01325, EC 4.2.1.3). Catalysed by aconitate hydratase A / 2-methylisocitrate dehydratase: acnA (RSO67_17175). Then: Isocitrate <=> cis-Aconitate + H2O (R01900, EC 4.2.1.3). Catalysed by aconitate hydratase A / 2-methylisocitrate dehydratase: acnA. Alternatively: Citrate <=> Isocitrate (R01324, EC 4.2.1.3). Catalysed by aconitate hydratase A / 2-methylisocitrate dehydratase: acnA.
3. Isocitrate => 2-Oxoglutarate. Reaction R01899 then R00268 or R00267 or R00709.

Further reactions:
- Pyruvate + Thiamin diphosphate => 2-(alpha-Hydroxyethyl)thiamine diphosphate. Pyruvate + Thiamin diphosphate <=> 2-(alpha-Hydroxyethyl)thiamine diphosphate + CO2 (R00014, EC 1.2.4.1). Catalysed by pyruvate dehydrogenase E1 component subunit alpha: pdhA (RSO67_00590); pyruvate dehydrogenase E1 component subunit beta: RSO67_00595; pyruvate dehydrogenase E1 component: RSO67_08400.
- 2-(alpha-Hydroxyethyl)thiamine diphosphate + Enzyme N6-(lipoyl)lysine <=> [Dihydrolipoyllysine-residue acetyltransferase] S-acetyldihydrolipoyllysine + Thiamin diphosphate (R03270, EC 1.2.4.1). Catalysed by pyruvate dehydrogenase E1 component subunit alpha: pdhA; pyruvate dehydrogenase E1 component subunit beta: RSO67_00595; pyruvate dehydrogenase E1 component: RSO67_08400.
- Oxaloacetate => Phosphoenolpyruvate. ATP + Oxaloacetate <=> ADP + Phosphoenolpyruvate + CO2 (R00341, EC 4.1.1.49). Catalysed by phosphoenolpyruvate carboxykinase (ATP): RSO67_20920.

Modules complete in this genome:
- Citrate cycle, first carbon oxidation, oxaloacetate => 2-oxoglutarate (M00010)
- Citrate cycle, second carbon oxidation, 2-oxoglutarate => oxaloacetate (M00011)
- Gluconeogenesis, oxaloacetate => fructose-6P (M00003)
